Other glycan degradation - Naumovozyma dairenensis
KEGG pathway ndi00511
Organism: Naumovozyma dairenensis (Eukaryotes > Fungi > Ascomycetes > Saccharomycetes)
The steps and any description are KEGG's general ones. This genome's genes are matched to them by orthology.
Class: Metabolism > Glycan biosynthesis and metabolism

Genes
  NDAI0H03450 (NDAI_0H03450): hypothetical protein [K01191; EC 3.2.1.24]
